Sulfur relay system - Aliarcobacter butzleri RM4018
KEGG pathway abu04122
Organism: Aliarcobacter butzleri RM4018 (Prokaryotes > Bacteria > Campylobacterota > Aliarcobacter)
The steps and any description are KEGG's general ones. This genome's genes are matched to them by orthology.
Class: Genetic Information Processing > Folding, sorting and degradation

Ubiquitin and ubiquitin-like proteins (Ubls) are signalling messengers that control many cellular functions, such as cell proliferation, apoptosis, and DNA repair. It is suggested that Ub-protein modification evolved from prokaryotic sulfurtransfer systems. Molybdenum cofactor (Moco) and thiamin are sulfur-containing cofactors whose biosynthesis includes a key sulfur transfer step that uses unique sulfur carrier proteins, MoaD and ThiS. Ubiquitin, MoaD, and ThiS are all structurally related proteins whose C-termini are activated through adenylation by homologous E1-like enzymes. s2T biosynthesis may share similar chemistry with Moco and thiamin synthesis. In Saccharomyces cerevisiae, Urm1 and Uba4 function as part of a ubl protein conjugation system, though they have sequence homology to bacterial sulfur-transfer enzymes and the ability to function in sulfur transfer.

## Interactions and regulation (reference wiring, genes placed by orthology)
moaD/Abu_2301 [moaD] binds moeB.
moaD/Abu_2301 [moaD] activates moaE.
iscS activates moeB.
iscS activates thiI.

## Genes
trmU1 (Abu_0484): tRNA (5-methylaminomethyl-2-thiouridylate)-methyltransferase [K00566; EC 2.8.1.13]
trmU2 (Abu_0485): tRNA (5-methylaminomethyl-2-thiouridylate)-methyltransferase [K00566; EC 2.8.1.13]
thiI (Abu_1419): thiamine biosynthesis protein ThiI [K03151; EC 2.8.1.4]
Abu_0256: sulfur carrier protein [K03154]
moaE (Abu_1905): molybdopterin converting factor, subunit 2 [K03635; EC 2.8.1.12]
moaD (Abu_1906): sulfur-carrier protein [K03636]
Abu_2301: sulfur-carrier protein [K03636]
moaC (Abu_2266): molybdenum cofactor biosynthesis protein C [K03637; EC 4.6.1.17]
moaA (Abu_0369): molybdopterin biosynthesis protein A [K03639; EC 4.1.99.22]
mog (Abu_1130): molybdenum cofactor biosynthesis protein Mog [K03831; EC 2.7.7.75]
iscS (Abu_0612): cysteine desulfurase/aminotransferase (IscS/NifS) [K04487; EC 2.8.1.7]
moeB (Abu_2292): molybdopterin biosynthesis protein [K21147; EC 2.7.7.80, 2.7.7.-, 2.8.1.11, 2.8.1.-]
